Path2Models BMID000000141823: Glycine, serine and threonine metabolism
Organism: Uncinocarpus reesii (strain UAMH 1704)
34 reactions and 37 genes.
The model assigns no subsystems; reactions are grouped by the KEGG pathway of their KEGG reaction, so a group may be only a fragment of its pathway. Arrows are two-way because the pipeline did not curate directions.

1. L-serine hydro-lyase (adding homocysteine; L-cystathionine-forming) (MNXR1363_i), EC 4.2.1.22
   H2O + L-cystathionine dizwitterion <=> homocysteine zwitterion + L-serine  (intracellular)
   Genes: UREG_00902

2. Trimethylaminoacetate:L-homosysteine S-methyltransferase (MNXR949_i), EC 2.1.1.5
   homocysteine zwitterion + betaine <=> N,N-dimethylglycine zwitterion + L-methionine zwitterion  (intracellular)
   Genes: UREG_01910

3. L-Serine:glyoxylate aminotransferase (MNXR5465_i), EC 2.6.1.45
   L-serine + glyoxylate <=> glycine + 3-hydroxypyruvate  (intracellular)
   Genes: UREG_05778 or UREG_00878 or UREG_06833

4. L-Allothreonine acetaldehyde-lyase (MNXR5056_i), EC 4.1.2.48, 4.1.2.49, 4.1.2.5
   glycine + acetaldehyde <=> L-allothreonine zwitterion  (intracellular)
   Genes: UREG_01355 or UREG_01734

5. L-Arginine:glycine amidinotransferase (MNXR2742_i), EC 2.1.4.1
   L-ornithinium(1+) + guanidinoacetic acid zwitterion <=> glycine + L-argininium(1+)  (intracellular)
   Genes: UREG_04197

6. 5,10-Methylenetetrahydrofolate:glycine hydroxymethyltransferase (MNXR2619_i), EC 2.1.2.1
   (6R)-5,10-methylenetetrahydrofolate + H2O + glycine <=> L-serine + (6S)-5,6,7,8-tetrahydrofolate  (intracellular)
   Genes: UREG_00878 or UREG_06833 or UREG_05931

7. L-Serine:pyruvate aminotransferase (MNXR4896_i), EC 2.6.1.51
   pyruvate + L-serine <=> L-alanine zwitterion + 3-hydroxypyruvate  (intracellular)
   Genes: UREG_05778

8. O-phospho-L-serine phosphohydrolase (MNXR4486_i), EC 3.1.3.2, 3.1.3.26, 3.1.3.3, 3.1.3.8
   H2O + O-phospho-L-serine <=> L-serine + phosphate  (intracellular)
   Genes: UREG_00500

9. L-serine ammonia-lyase (MNXR4812_i), EC 4.2.1.13, 4.3.1.15, 4.3.1.17, 4.3.1.19
   NH4(+) + pyruvate <=> L-serine  (intracellular)
   Genes: UREG_02749 or UREG_06108

10. CDP-diacylglycerol:L-serine 3-phosphatidyltransferase (MNXR58187_i), EC 2.7.8.8
   H(+) + CMP + 3-sn-phosphatidyl-L-serine <=> a CDP-diacylglycerol + L-serine  (intracellular)
   Genes: UREG_05489

11. L-serine hydro-lyase [adding 1-C-(indol-3-yl)glycerol 3-phosphate; L-tryptophan and glyceraldehyde-3-phosphate-forming] (MNXR5139_i), EC 4.2.1.20
   H2O + D-glyceraldehyde 3-phosphate + L-tryptophan zwitterion <=> L-serine + (1S,2R)-1-C-(indol-3-yl)glycerol 3-phosphate(2-)  (intracellular)
   Genes: UREG_06483

12. L-serine hydro-lyase (adding hydrogen sulfide, L-cysteine-forming) (MNXR35532_i), EC 4.2.1.22, 4.4.1.1
   H2O + L-cysteine zwitterion <=> H(+) + L-serine + hydrogen sulfide  (intracellular)
   Genes: UREG_00902

13. S-aminomethyldihydrolipoylprotein:(6S)-tetrahydrofolate aminomethyltransferase (ammonia-forming) (MNXR55550_i), EC 2.1.2.10
   NH4(+) + dihydrolipoylprotein + (6R)-5,10-methylenetetrahydrofolate <=> (6S)-5,6,7,8-tetrahydrofolate + S(8)-aminomethyldihydrolipoylprotein  (intracellular)
   Genes: UREG_05931 or UREG_00878 or UREG_06833

14. glycine:lipoylprotein oxidoreductase (decarboxylating and acceptor-aminomethylating) (MNXR55549_i), EC 1.4.4.2
   CO(2) + S(8)-aminomethyldihydrolipoylprotein <=> glycine + lipoylprotein  (intracellular)
   Genes: UREG_02524

15. L-threonine acetaldehyde-lyase (glycine-forming) (MNXR5055_i), EC 4.1.2.48, 4.1.2.5
   glycine + acetaldehyde <=> L-threonine zwitterion  (intracellular)
   Genes: UREG_01355 or UREG_01734

16. L-threonine ammonia-lyase (2-oxobutanoate-forming) (MNXR5058_i), EC 4.3.1.19
   NH4(+) + 2-oxobutanoate <=> L-threonine zwitterion  (intracellular)
   Genes: UREG_02749 or UREG_06108

17. O-phospho-L-homoserine phosphate-lyase (adding water;L-threonine-forming) (MNXR5064_i), EC 4.2.3.1, 4.2.99.2
   O-phosphonato-L-homoserine(2-) + H2O <=> L-threonine zwitterion + phosphate  (intracellular)
   Genes: UREG_05841

18. glycine:oxygen oxidoreductase (deaminating) (MNXR2774_i), EC 1.4.3.19, 1.4.3.3
   H2O + glycine + dioxygen <=> NH4(+) + hydrogen peroxide + glyoxylate  (intracellular)
   Genes: UREG_05175 or UREG_05778

19. Glycine:2-oxoglutarate aminotransferase (MNXR33777_i), EC 2.6.1.4, 2.6.1.44
   2-oxoglutarate + glycine <=> glyoxylate + L-glutamate  (intracellular)
   Genes: UREG_05778 or UREG_05175

20. 3-Phosphoserine:2-oxoglutarate aminotransferase (MNXR32268_i), EC 2.6.1.52
   2-oxoglutarate + O-phospho-L-serine <=> 3-phospho-hydroxypyruvate + L-glutamate  (intracellular)
   Genes: UREG_03118

21. 3-Phospho-D-glycerate:NAD+ 2-oxidoreductase (MNXR4184_i), EC 1.1.1.95
   H(+) + NADH(2-) + 3-phospho-hydroxypyruvate <=> 3-phospho-D-glycerate + NAD(+)  (intracellular)
   Genes: UREG_01171 or UREG_04045

22. 2-Phospho-D-glycerate 2,3-phosphomutase (MNXR4195_i), EC 5.4.2.1, 5.4.2.4
   3-phospho-D-glycerate <=> 2-phospho-D-glycerate  (intracellular)
   Genes: UREG_06835

23. ATP:(R)-glycerate 3-phosphotransferase (MNXR2756_i), EC 2.7.1.31
   H(+) + 3-phospho-D-glycerate + ADP <=> D-glycerate + ATP  (intracellular)
   Genes: UREG_00570 or UREG_02674

24. p-cumic alcohol:NAD+ oxidoreductase (MNXR946_i), EC 1.2.1.3, 1.2.1.8
   H2O + betaine aldehyde + NAD(+) <=> 2 H(+) + NADH(2-) + betaine  (intracellular)
   Genes: UREG_01642

25. p-Cumic alcohol:NADP+ oxidoreductase (MNXR947_i), EC 1.2.1.8
   H2O + betaine aldehyde + NADP(+) <=> 2 H(+) + betaine + NADPH  (intracellular)
   Genes: UREG_01642

26. L-Homoserine:NAD+ oxidoreductase (MNXR3044_i), EC 1.1.1.3
   H(+) + NADH(2-) + L-aspartate 4-semialdehyde <=> L-homoserine zwitterion + NAD(+)  (intracellular)
   Genes: UREG_07422

27. L-homoserine:NADP+ oxidoreductase (MNXR3045_i), EC 1.1.1.3
   H(+) + L-aspartate 4-semialdehyde + NADPH <=> L-homoserine zwitterion + NADP(+)  (intracellular)
   Genes: UREG_07422

28. L-Aspartate-4-semialdehyde:NADP+ oxidoreductase (phosphorylating) (MNXR832_i), EC 1.2.1.11
   H(+) + 4-phosphonato-L-aspartic acid(2-) + NADPH <=> L-aspartate 4-semialdehyde + NADP(+) + phosphate  (intracellular)
   Genes: UREG_04276

29. dihydrolipoylprotein:NAD+ oxidoreductase (MNXR2572_i), EC 1.8.1.4
   H(+) + NADH(2-) + lipoylprotein <=> dihydrolipoylprotein + NAD(+)  (intracellular)
   Genes: UREG_06178

30. Glycine:ferricytochrome-c oxidoreductase (deaminating) (MNXR14580_i), EC 1.4.2.1
   H2O + 2 ferricytochrome c + glycine <=> 2 H(+) + NH4(+) + 2 ferrocytochrome c + glyoxylate  (intracellular)
   Genes: UREG_05175 or UREG_05778

31. L-cystathionine cysteine-lyase (deaminating; 2-oxobutanoate-forming) (MNXR1358_i), EC 4.4.1.1
   H2O + L-cystathionine dizwitterion <=> NH4(+) + 2-oxobutanoate + L-cysteine zwitterion  (intracellular)
   Genes: UREG_01504

32. aminoacetone:oxygen oxidoreductase(deaminating) (MNXR314_i), EC 1.4.3.21, 1.4.3.4
   NH4(+) + hydrogen peroxide + methylglyoxal <=> ammonioacetone + H2O + dioxygen  (intracellular)
   Genes: UREG_02130 or UREG_06244 or UREG_00310 or UREG_03616 or UREG_04256 or UREG_05400 or UREG_07502

33. succinyl-CoA:glycine C-succinyltransferase (decarboxylating) (MNXR628_i), EC 2.3.1.37
   H(+) + glycine + succinyl-CoA(5-) <=> CoA + CO(2) + 5-aminolevulinate  (intracellular)
   Genes: UREG_04321

34. ATP:L-aspartate 4-phosphotransferase (MNXR861_i), EC 2.7.2.4
   ATP + L-aspartate(1-) <=> 4-phosphonato-L-aspartic acid(2-) + ADP  (intracellular)
   Genes: UREG_04035

Genes: UREG_06835, UREG_01642, UREG_00570, UREG_02674, UREG_05778, UREG_00878, UREG_06833, UREG_01171, UREG_04045, UREG_00902, UREG_01504, UREG_01355, UREG_01734, UREG_04197, UREG_04035, UREG_03118, UREG_00500, UREG_05931, UREG_02749, UREG_06108, UREG_05175, UREG_05841, UREG_04276, UREG_02524, UREG_04321, UREG_07422, UREG_02130, UREG_06244, UREG_00310, UREG_03616, UREG_04256, UREG_05400, UREG_07502, UREG_06178, UREG_05489, UREG_06483, UREG_01910